MapMan bin: protein > synthesis > ribosomal protein > eukaryotic > 60S subunit > L11
Species: Eucalyptus grandis
Database: MapMan bin assignment (MapMan 3, Phytozome 201)
Identifier: 29.2.1.2.2.11
Parent bin: protein > synthesis > ribosomal protein > eukaryotic > 60S subunit

Genes assigned to this bin (2):
- LOC104441403 (60S ribosomal protein L11-1)
- LOC104440890 (60S ribosomal protein L11-1)
